A KEGG organism pathway
Organism: Pseudoxanthomonas winnipegensis (Prokaryotes > Bacteria > other Gammaproteobacteria > Pseudoxanthomonas)
The steps and any description are KEGG's general ones. This genome's genes are matched to them by orthology.

Reaction sequence 1
(1) Pyruvate + Thiamin diphosphate => 2-(alpha-Hydroxyethyl)thiamine diphosphate. Pyruvate + Thiamin diphosphate <=> 2-(alpha-Hydroxyethyl)thiamine diphosphate + CO2 (R00014, EC 1.2.4.1). Catalysed by pyruvate dehydrogenase E1 component: aceE (MWN52_01905).
(2) 2-(alpha-Hydroxyethyl)thiamine diphosphate + Enzyme N6-(lipoyl)lysine <=> [Dihydrolipoyllysine-residue acetyltransferase] S-acetyldihydrolipoyllysine + Thiamin diphosphate (R03270, EC 1.2.4.1). Catalysed by pyruvate dehydrogenase E1 component: aceE.
(3) [Dihydrolipoyllysine-residue acetyltransferase] S-acetyldihydrolipoyllysine => Acetyl-CoA + Enzyme N6-(dihydrolipoyl)lysine. Acetyl-CoA + Enzyme N6-(dihydrolipoyl)lysine <=> CoA + [Dihydrolipoyllysine-residue acetyltransferase] S-acetyldihydrolipoyllysine (R02569, EC 2.3.1.12). Catalysed by pyruvate dehydrogenase E2 component (dihydrolipoyllysine-residue acetyltransferase): MWN52_02465.
  Alternative to steps 1-3: Pyruvate => Acetyl-CoA. Pyruvate + CoA + NAD+ <=> Acetyl-CoA + CO2 + NADH + H+ (R00209, EC 1.2.1.104). Catalysed by pyruvate dehydrogenase E1 component: aceE; dihydrolipoyl dehydrogenase: lpdA (MWN52_02470), lpdA (MWN52_11250); pyruvate dehydrogenase E2 component (dihydrolipoyllysine-residue acetyltransferase): MWN52_02465.
(4) Enzyme N6-(dihydrolipoyl)lysine <=> Enzyme N6-(lipoyl)lysine. Enzyme N6-(dihydrolipoyl)lysine + NAD+ <=> Enzyme N6-(lipoyl)lysine + NADH + H+ (R07618, EC 1.8.1.4). Catalysed by dihydrolipoyl dehydrogenase: lpdA.

Reaction sequence 2
(1) Octanoyl-[acp] => [Lipoyl-carrier protein E2]-N6-octanoyl-L-lysine. Octanoyl-[acp] + Lipoyl-carrier protein E2 <=> [Lipoyl-carrier protein E2]-N6-octanoyl-L-lysine + Acyl-carrier protein (R12427, EC 2.3.1.181). Catalysed by lipoyl(octanoyl) transferase: lipB (MWN52_03820).
(2) [Lipoyl-carrier protein E2]-N6-octanoyl-L-lysine => Enzyme N6-(dihydrolipoyl)lysine. [Lipoyl-carrier protein E2]-N6-octanoyl-L-lysine + [Fe-S] cluster scaffold protein carrying a [4Fe-4S]2+ cluster + 2 S-Adenosyl-L-methionine + 2 Reduced [2Fe-2S] ferredoxin + 8 H+ <=> Enzyme N6-(dihydrolipoyl)lysine + [Fe-S] cluster scaffold protein + 2 Hydrogen sulfide + 4 Fe2+ + 2 L-Methionine + 2 5'-Deoxyadenosine + 2 Oxidized [2Fe-2S] ferredoxin (R12423, EC 2.8.1.8). Catalysed by lipoyl synthase: lipA (MWN52_16095).
(3) From the substrate of step 1: Octanoyl-[acp] => [Glycine cleavage system H]-N6-octanoyl-L-lysine. Octanoyl-[acp] + Glycine cleavage system H <=> [Glycine cleavage system H]-N6-octanoyl-L-lysine + Acyl-carrier protein (R12428, EC 2.3.1.181). Catalysed by lipoyl(octanoyl) transferase: lipB.
(4) [Glycine cleavage system H]-N6-octanoyl-L-lysine => Dihydrolipoylprotein. [Glycine cleavage system H]-N6-octanoyl-L-lysine + [Fe-S] cluster scaffold protein carrying a [4Fe-4S]2+ cluster + 2 S-Adenosyl-L-methionine + 2 Reduced [2Fe-2S] ferredoxin + 8 H+ <=> Dihydrolipoylprotein + [Fe-S] cluster scaffold protein + 2 Hydrogen sulfide + 4 Fe2+ + 2 L-Methionine + 2 5'-Deoxyadenosine + 2 Oxidized [2Fe-2S] ferredoxin (R12424, EC 2.8.1.8). Catalysed by lipoyl synthase: lipA.

Reaction sequence 3
(1) Glycine + Lipoylprotein <=> [Protein]-S8-aminomethyldihydrolipoyllysine + CO2 (R03425, EC 1.4.4.2). Catalysed by glycine cleavage system P protein (glycine dehydrogenase): gcvP (MWN52_11550).
(2) [Protein]-S8-aminomethyldihydrolipoyllysine + Tetrahydrofolate <=> Dihydrolipoylprotein + 5,10-Methylenetetrahydrofolate + Ammonia (R04125, EC 2.1.2.10). Catalysed by glycine cleavage system T protein (aminomethyltransferase): gcvT (MWN52_14035).
(3) Dihydrolipoylprotein <=> Lipoylprotein. Dihydrolipoylprotein + NAD+ <=> Lipoylprotein + NADH + H+ (R03815, EC 1.8.1.4). Catalysed by dihydrolipoyl dehydrogenase: lpdA.
(4) From the substrate of step 2: Glycine + Tetrahydrofolate => Ammonia + 5,10-Methylenetetrahydrofolate. Glycine + Tetrahydrofolate + NAD+ <=> 5,10-Methylenetetrahydrofolate + Ammonia + CO2 + NADH + H+ (R01221, EC 1.4.1.27). Catalysed by glycine cleavage system P protein (glycine dehydrogenase): gcvP; dihydrolipoyl dehydrogenase: lpdA; glycine cleavage system T protein (aminomethyltransferase): gcvT; glycine cleavage system H protein: gcvH (MWN52_14025).

Further reactions
  Links Enzyme N6-(dihydrolipoyl)lysine + 2-Methylpropanoyl-CoA and [Dihydrolipoyllysine-residue (2-methylpropanoyl)transferase] S-(2-methylpropanoyl)dihydrolipoyllysine. 2-Methylpropanoyl-CoA + Enzyme N6-(dihydrolipoyl)lysine <=> CoA + [Dihydrolipoyllysine-residue (2-methylpropanoyl)transferase] S-(2-methylpropanoyl)dihydrolipoyllysine (R02662, EC 2.3.1.168). Catalysed by 2-oxoisovalerate dehydrogenase E2 component (dihydrolipoyl transacylase): MWN52_16755.
  Links Enzyme N6-(dihydrolipoyl)lysine + (S)-2-Methylbutanoyl-CoA and [Dihydrolipoyllysine-residue (2-methylpropanoyl)transferase] S-(2-methylbutanoyl)dihydrolipoyllysine. (S)-2-Methylbutanoyl-CoA + Enzyme N6-(dihydrolipoyl)lysine <=> CoA + [Dihydrolipoyllysine-residue (2-methylpropanoyl)transferase] S-(2-methylbutanoyl)dihydrolipoyllysine (R03174, EC 2.3.1.168). Catalysed by 2-oxoisovalerate dehydrogenase E2 component (dihydrolipoyl transacylase): MWN52_16755.
  Links Enzyme N6-(dihydrolipoyl)lysine + 3-Methylbutanoyl-CoA and [Dihydrolipoyllysine-residue (2-methylpropanoyl)transferase] S-(3-methylbutanoyl)dihydrolipoyllysine. 3-Methylbutanoyl-CoA + Enzyme N6-(dihydrolipoyl)lysine <=> CoA + [Dihydrolipoyllysine-residue (2-methylpropanoyl)transferase] S-(3-methylbutanoyl)dihydrolipoyllysine (R04097, EC 2.3.1.168). Catalysed by 2-oxoisovalerate dehydrogenase E2 component (dihydrolipoyl transacylase): MWN52_16755.
  2-Oxoglutarate + Thiamin diphosphate => 3-Carboxy-1-hydroxypropyl-ThPP. 2-Oxoglutarate + Thiamin diphosphate <=> 3-Carboxy-1-hydroxypropyl-ThPP + CO2 (R00621, EC 1.2.4.2). Catalysed by 2-oxoglutarate dehydrogenase E1 component: MWN52_11240.
  3-Carboxy-1-hydroxypropyl-ThPP + Enzyme N6-(lipoyl)lysine <=> [Dihydrolipoyllysine-residue succinyltransferase] S-succinyldihydrolipoyllysine + Thiamin diphosphate (R03316, EC 1.2.4.2). Catalysed by 2-oxoglutarate dehydrogenase E1 component: MWN52_11240.
  Links Thiamin diphosphate + 3-Methyl-2-oxobutanoic acid and 2-Methyl-1-hydroxypropyl-ThPP. 3-Methyl-2-oxobutanoic acid + Thiamin diphosphate <=> 2-Methyl-1-hydroxypropyl-ThPP + CO2 (R07599, EC 1.2.4.4). Catalysed by 2-oxoisovalerate dehydrogenase E1 component subunit alpha: pdhA (MWN52_16740); 2-oxoisovalerate dehydrogenase E1 component subunit beta: MWN52_16745.
  Links 2-Methyl-1-hydroxypropyl-ThPP + Enzyme N6-(lipoyl)lysine and Thiamin diphosphate + [Dihydrolipoyllysine-residue (2-methylpropanoyl)transferase] S-(2-methylpropanoyl)dihydrolipoyllysine. 2-Methyl-1-hydroxypropyl-ThPP + Enzyme N6-(lipoyl)lysine <=> [Dihydrolipoyllysine-residue (2-methylpropanoyl)transferase] S-(2-methylpropanoyl)dihydrolipoyllysine + Thiamin diphosphate (R07600, EC 1.2.4.4). Catalysed by 2-oxoisovalerate dehydrogenase E1 component subunit alpha: pdhA; 2-oxoisovalerate dehydrogenase E1 component subunit beta: MWN52_16745.
  Links Thiamin diphosphate + 4-Methyl-2-oxopentanoate and 3-Methyl-1-hydroxybutyl-ThPP. 4-Methyl-2-oxopentanoate + Thiamin diphosphate <=> 3-Methyl-1-hydroxybutyl-ThPP + CO2 (R07601, EC 1.2.4.4). Catalysed by 2-oxoisovalerate dehydrogenase E1 component subunit alpha: pdhA; 2-oxoisovalerate dehydrogenase E1 component subunit beta: MWN52_16745.
  Links 3-Methyl-1-hydroxybutyl-ThPP + Enzyme N6-(lipoyl)lysine and Thiamin diphosphate + [Dihydrolipoyllysine-residue (2-methylpropanoyl)transferase] S-(3-methylbutanoyl)dihydrolipoyllysine. 3-Methyl-1-hydroxybutyl-ThPP + Enzyme N6-(lipoyl)lysine <=> [Dihydrolipoyllysine-residue (2-methylpropanoyl)transferase] S-(3-methylbutanoyl)dihydrolipoyllysine + Thiamin diphosphate (R07602, EC 1.2.4.4). Catalysed by 2-oxoisovalerate dehydrogenase E1 component subunit alpha: pdhA; 2-oxoisovalerate dehydrogenase E1 component subunit beta: MWN52_16745.
  Links Thiamin diphosphate + (S)-3-Methyl-2-oxopentanoic acid and 2-Methyl-1-hydroxybutyl-ThPP. (S)-3-Methyl-2-oxopentanoic acid + Thiamin diphosphate <=> 2-Methyl-1-hydroxybutyl-ThPP + CO2 (R07603, EC 1.2.4.4). Catalysed by 2-oxoisovalerate dehydrogenase E1 component subunit alpha: pdhA; 2-oxoisovalerate dehydrogenase E1 component subunit beta: MWN52_16745.
  Links 2-Methyl-1-hydroxybutyl-ThPP + Enzyme N6-(lipoyl)lysine and Thiamin diphosphate + [Dihydrolipoyllysine-residue (2-methylpropanoyl)transferase] S-(2-methylbutanoyl)dihydrolipoyllysine. 2-Methyl-1-hydroxybutyl-ThPP + Enzyme N6-(lipoyl)lysine <=> [Dihydrolipoyllysine-residue (2-methylpropanoyl)transferase] S-(2-methylbutanoyl)dihydrolipoyllysine + Thiamin diphosphate (R07604, EC 1.2.4.4). Catalysed by 2-oxoisovalerate dehydrogenase E1 component subunit alpha: pdhA; 2-oxoisovalerate dehydrogenase E1 component subunit beta: MWN52_16745.
  [Dihydrolipoyllysine-residue succinyltransferase] S-glutaryldihydrolipoyllysine => Enzyme N6-(dihydrolipoyl)lysine + Glutaryl-CoA. Glutaryl-CoA + Enzyme N6-(dihydrolipoyl)lysine <=> CoA + [Dihydrolipoyllysine-residue succinyltransferase] S-glutaryldihydrolipoyllysine (R02571, EC 2.3.1.61). Catalysed by 2-oxoglutarate dehydrogenase E2 component (dihydrolipoamide succinyltransferase): sucB (MWN52_11245).
  [Dihydrolipoyllysine-residue succinyltransferase] S-succinyldihydrolipoyllysine => Succinyl-CoA + Enzyme N6-(dihydrolipoyl)lysine. Succinyl-CoA + Enzyme N6-(dihydrolipoyl)lysine <=> CoA + [Dihydrolipoyllysine-residue succinyltransferase] S-succinyldihydrolipoyllysine (R02570, EC 2.3.1.61). Catalysed by 2-oxoglutarate dehydrogenase E2 component (dihydrolipoamide succinyltransferase): sucB.

This pathway is Lipoic acid metabolism - Pseudoxanthomonas winnipegensis.
KEGG pathway pwi00785
Class: Metabolism > Metabolism of cofactors and vitamins

Modules complete in this genome
  Glycine cleavage system (M00621)
  Pyruvate oxidation, pyruvate => acetyl-CoA (M00307)
  Lipoic acid biosynthesis, plants and bacteria, octanoyl-ACP => dihydrolipoyl-E2/H (M00881)
